Pentose and glucuronate interconversions in Holdemania massiliensis AP2
Subsystem of AGORA2 Holdemania massiliensis AP2, a genome-scale metabolic model of Holdemania massiliensis AP2, version 2.01. It holds 8 reactions and 8 genes.
Reactions are grouped by the subsystem they have in other AGORA2 strains.

reaction | equation | compartment | EC | gene rule | PMID
glucuronate isomerase (D-glucuronate) | D-glucuronate <=> D-Fructuronate | cytoplasm | 5.3.1.12 | BN162_RS01860 | -
Mannonate oxidoreductase | D-Mannonate + Nicotinamide adenine dinucleotide <=> D-Fructuronate + proton + Nicotinamide adenine dinucleotide - reduced | cytoplasm | 1.1.1.57 | BN162_RS05100 | -
glucuronate isomerase (D-galacturonate) | D-Galacturonate <=> D-Tagaturonate | cytoplasm | 5.3.1.12 | BN162_RS01860 | -
tagaturonate reductase | D-Altronate + Nicotinamide adenine dinucleotide <=> proton + Nicotinamide adenine dinucleotide - reduced + D-Tagaturonate | cytoplasm | 1.1.1.58 | BN162_RS05225 | -
D-mannonate hydrolyase | D-Mannonate => 2-Dehydro-3-deoxy-D-gluconate + Water | cytoplasm | 4.2.1.8 | BN162_RS05105 | -
2-dehydro-3-deoxygluconokinase | 2-Dehydro-3-deoxy-D-gluconate + ATP => 2-Dehydro-3-deoxy-D-gluconate 6-phosphate + ADP + proton | cytoplasm | 2.7.1.178, 2.7.1.45 | BN162_RS11935 | -
L-ribulose-phosphate 4-epimerase | L-Ribulose 5-phosphate <=> D-xylulose 5-phosphate(2-) | cytoplasm | 5.1.3.4 | BN162_RS10950 or BN162_RS10975 | -
Rhamnulokinase | ATP + L-xylulose <=> ADP + proton + L-Xylulose 1-phosphate | cytoplasm | 2.7.1.5 | BN162_RS13285 | -